D-tagatose 6-phosphate degradation in Geobacillus genomosp. 3

Class: Carbohydrate metabolism. Proteins placed by automatic annotation (unreviewed entries).

Sub-pathway: D-glyceraldehyde 3-phosphate and glycerone phosphate from D-tagatose 6-phosphate
Step 1 of 2: tagatose-6-phosphate kinase (EC 2.7.1.144). Genes: M493_09505 (S5ZNX5)
  D-tagatofuranose 6-phosphate + ATP = D-tagatofuranose 1,6-bisphosphate + ADP + H(+) [RHEA:12420]
